MapMan bin: Vesicle trafficking > exocytic trafficking > Exocyst complex
Species: Cucumis sativus
Database: MapMan bin assignment (MapMan store resource 536)
Identifier: 22.4.1
Parent bin: Vesicle trafficking > exocytic trafficking
Child terms with annotated genes: Vesicle trafficking > exocytic trafficking > Exocyst complex > component EXO70 (20); Vesicle trafficking > exocytic trafficking > Exocyst complex > component SEC3 (1); Vesicle trafficking > exocytic trafficking > Exocyst complex > component SEC5 (1); Vesicle trafficking > exocytic trafficking > Exocyst complex > component SEC6 (1); Vesicle trafficking > exocytic trafficking > Exocyst complex > component SEC8 (1); Vesicle trafficking > exocytic trafficking > Exocyst complex > component SEC10 (1); Vesicle trafficking > exocytic trafficking > Exocyst complex > component SEC15 (3); Vesicle trafficking > exocytic trafficking > Exocyst complex > component EXO84 (3)

Vesicle trafficking > exocytic trafficking > Exocyst complex > component EXO70 (20):
- csav3_6g041090
- csav3_4g024610
- csav3_1g045240
- csav3_7g033810
- csav3_2g031330
- csav3_4g002930
- csav3_5g035240
- csav3_6g041080
- csav3_1g036490
- csav3_6g022100
- csav3_1g005990
- csav3_2g026060
- csav3_5g024390
- csav3_1g009630
- csav3_3g030800
- csav3_4g009180
- csav3_3g035190
- csav3_1g033630
- csav3_6g041070
- csav3_5g006610

Vesicle trafficking > exocytic trafficking > Exocyst complex > component SEC3 (1):
- csav3_3g044820

Vesicle trafficking > exocytic trafficking > Exocyst complex > component SEC5 (1):
csav3_7g024680

Vesicle trafficking > exocytic trafficking > Exocyst complex > component SEC6 (1):
csav3_6g004750

Vesicle trafficking > exocytic trafficking > Exocyst complex > component SEC8 (1):
csav3_6g036710

Vesicle trafficking > exocytic trafficking > Exocyst complex > component SEC10 (1):
- csav3_3g008620

Vesicle trafficking > exocytic trafficking > Exocyst complex > component SEC15 (3):
csav3_3g039900, csav3_7g029390, csav3_3g018420

Vesicle trafficking > exocytic trafficking > Exocyst complex > component EXO84 (3):
- csav3_7g033850
- csav3_1g046570
- csav3_6g036110
